A KEGG organism pathway
Organism: Aethina tumida (small hive beetle) (Eukaryotes > Animals > Insects > Coleoptera)
Genes are placed on KEGG's reference pathway by orthology. The organism may not use every step.

Reaction sequence 1
Step 1: L-Ornithine <=> L-Glutamate 5-semialdehyde. L-Ornithine + 2-Oxoglutarate <=> L-Glutamate 5-semialdehyde + L-Glutamate (R00667, EC 2.6.1.13). Catalysed by ornithine--oxo-acid transaminase: Oat (109595369).
Step 2: L-Glutamate 5-semialdehyde <=> (S)-1-Pyrroline-5-carboxylate. L-Glutamate 5-semialdehyde <=> (S)-1-Pyrroline-5-carboxylate + H2O (R03314). Non-enzymatic.
Step 3: (S)-1-Pyrroline-5-carboxylate <=> L-Proline. L-Proline + NAD+ <=> (S)-1-Pyrroline-5-carboxylate + NADH + H+ (R01248, EC 1.5.1.2). Catalysed by pyrroline-5-carboxylate reductase: P5cr (109599453), P5cr-2 (109600029). Alternatively: L-Proline + NADP+ <=> (S)-1-Pyrroline-5-carboxylate + NADPH + H+ (R01251, EC 1.5.1.2). Catalysed by pyrroline-5-carboxylate reductase: P5cr, P5cr-2.
Step 4: L-Proline => (S)-1-Pyrroline-5-carboxylate. L-Proline + Quinone <=> (S)-1-Pyrroline-5-carboxylate + Hydroquinone (R01253, EC 1.5.5.2). Catalysed by proline dehydrogenase: slgA (109602653).

Reaction sequence 2
Step 1: L-Glutamate => L-Glutamyl 5-phosphate. ATP + L-Glutamate <=> ADP + L-Glutamyl 5-phosphate (R00239, EC 2.7.2.11). Catalysed by delta-1-pyrroline-5-carboxylate synthetase: 109594875.
Step 2: L-Glutamyl 5-phosphate => L-Glutamate 5-semialdehyde. L-Glutamate 5-semialdehyde + Orthophosphate + NADP+ <=> L-Glutamyl 5-phosphate + NADPH + H+ (R03313, EC 1.2.1.41). Catalysed by delta-1-pyrroline-5-carboxylate synthetase: 109594875.
Step 3: L-Glutamate 5-semialdehyde <=> (S)-1-Pyrroline-5-carboxylate. L-Glutamate 5-semialdehyde <=> (S)-1-Pyrroline-5-carboxylate + H2O (R03314). Non-enzymatic.
Step 4: (S)-1-Pyrroline-5-carboxylate <=> L-Proline. Reaction R01251 (P5cr, P5cr-2), as in step 3 of reaction sequence 1.

Reaction sequence 3
Step 1: L-Arginine => L-Ornithine. L-Arginine + H2O <=> L-Ornithine + Urea (R00551, EC 3.5.3.1). Catalysed by arginase: arg (109594138).
Step 2: L-Ornithine => Putrescine. L-Ornithine <=> Putrescine + CO2 (R00670, EC 4.1.1.17). Catalysed by ornithine decarboxylase: 109609176.

Reaction sequence 4 (genes listed for only part of it)
Step 1: L-Arginine => Agmatine. Reaction R00566. No gene is listed for this step.
Step 2: Agmatine => Putrescine. Reaction R01157. No gene is listed for this step.
Step 3: New starting compound: S-Adenosyl-L-methionine => S-Adenosylmethioninamine. S-Adenosyl-L-methionine + H+ <=> S-Adenosylmethioninamine + CO2 (R00178, EC 4.1.1.50). Catalysed by S-adenosylmethionine decarboxylase: 109597496.
Step 4: S-Adenosylmethioninamine + Putrescine => Spermidine. S-Adenosylmethioninamine + Putrescine <=> 5'-Methylthioadenosine + Spermidine (R01920, EC 2.5.1.16). Catalysed by spermidine synthase: 109602628.

Further reactions
  N4-Acetylaminobutanal => 4-Acetamidobutanoate. N4-Acetylaminobutanal + NAD+ + H2O <=> 4-Acetamidobutanoate + NADH + H+ (R05050, EC 1.2.1.3). Catalysed by aldehyde dehydrogenase (NAD+): 109597003, 109599305, 109599311, 109605970, 109608700; aldehyde dehydrogenase family 7 member A1: Aldh7A1 (109609044).
  L-Glutamate 5-semialdehyde => L-Glutamate. L-Glutamate 5-semialdehyde + NADP+ + H2O <=> L-Glutamate + NADPH + H+ (R13148, EC 1.2.1.88). Catalysed by 1-pyrroline-5-carboxylate dehydrogenase: P5CDh1 (109597891).
  L-Arginine => L-Arginine phosphate. ATP + L-Arginine <=> ADP + L-Arginine phosphate (R00554, EC 2.7.3.3). Catalysed by arginine kinase: 109594097, 109600799.
  L-Arginine => N(omega)-Hydroxyarginine. L-Arginine + Oxygen + NADPH + H+ <=> N(omega)-Hydroxyarginine + NADP+ + H2O (R00558, EC 1.14.13.39). Catalysed by nitric-oxide synthase, brain: Nos (109603629).
  N(omega)-Hydroxyarginine => Nitric oxide. NADPH + 2 N(omega)-Hydroxyarginine + 2 Oxygen + H+ <=> NADP+ + 2 Nitric oxide + 2 L-Citrulline + 2 H2O (R00111, EC 1.14.13.39). Catalysed by nitric-oxide synthase, brain: Nos.
  4-Aminobutanoate => Homocarnosine. Homocarnosine + H2O <=> 4-Aminobutanoate + L-Histidine (R01992, EC 3.4.13.18). Catalysed by cytosolic nonspecific dipeptidase: 109598646, Cndp2 (109598719).
  4-Aminobutyraldehyde => 4-Aminobutanoate. 4-Aminobutyraldehyde + NADP+ + H2O <=> 4-Aminobutanoate + NADPH + H+ (R01986, EC 1.2.1.3). Catalysed by aldehyde dehydrogenase (NAD+): 109597003, 109599305, 109599311, 109605970, 109608700; aldehyde dehydrogenase family 7 member A1: Aldh7A1.
  4-Aminobutyraldehyde => 4-Aminobutanoate. 4-Aminobutyraldehyde + NAD+ + H2O <=> 4-Aminobutanoate + NADH + H+ (R02549, EC 1.2.1.3). Catalysed by aldehyde dehydrogenase (NAD+): 109597003, 109599305, 109599311, 109605970, 109608700; aldehyde dehydrogenase family 7 member A1: Aldh7A1.
  Putrescine => N-Acetylputrescine. Acetyl-CoA + Putrescine <=> CoA + N-Acetylputrescine (R01154, EC 2.3.1.57). Catalysed by diamine N-acetyltransferase: 109599749.
  S-Adenosylmethioninamine + Spermidine => Spermine. S-Adenosylmethioninamine + Spermidine <=> 5'-Methylthioadenosine + Spermine (R02869, EC 2.5.1.22). Catalysed by spermine synthase: 109600146.
  Spermine => Spermidine. Spermine + Oxygen + H2O <=> Spermidine + 3-Aminopropanal + Hydrogen peroxide (R09076, EC 1.5.3.16). Catalysed by spermine oxidase: 109601007, 109605742.
  L-Glutamate 5-semialdehyde => L-Glutamate. L-Glutamate 5-semialdehyde + NAD+ + H2O <=> L-Glutamate + NADH + H+ (R00245, EC 1.2.1.88). Catalysed by 1-pyrroline-5-carboxylate dehydrogenase: P5CDh1.
  (S)-1-Pyrroline-5-carboxylate => L-Glutamate. (S)-1-Pyrroline-5-carboxylate + NAD+ + 2 H2O <=> L-Glutamate + NADH + H+ (R00707, EC 1.2.1.88). Catalysed by 1-pyrroline-5-carboxylate dehydrogenase: P5CDh1.
  L-Proline => Hydroxyproline. L-Proline + 2-Oxoglutarate + Oxygen <=> Hydroxyproline + Succinate + CO2 (R01252, EC 1.14.11.2). Catalysed by prolyl 4-hydroxylase: PH4alphaEFB (109598485).
  L-1-Pyrroline-3-hydroxy-5-carboxylate => Hydroxyproline. Hydroxyproline + NAD+ <=> L-1-Pyrroline-3-hydroxy-5-carboxylate + NADH + H+ (R03291, EC 1.5.1.2). Catalysed by pyrroline-5-carboxylate reductase: P5cr, P5cr-2.
  L-1-Pyrroline-3-hydroxy-5-carboxylate => Hydroxyproline. Hydroxyproline + NADP+ <=> L-1-Pyrroline-3-hydroxy-5-carboxylate + NADPH + H+ (R03293, EC 1.5.1.2). Catalysed by pyrroline-5-carboxylate reductase: P5cr, P5cr-2.
  L-4-Hydroxyglutamate semialdehyde => L-erythro-4-Hydroxyglutamate. L-erythro-4-Hydroxyglutamate + NADH + H+ <=> L-4-Hydroxyglutamate semialdehyde + NAD+ + H2O (R05051, EC 1.2.1.88). Catalysed by 1-pyrroline-5-carboxylate dehydrogenase: P5CDh1.
  L-erythro-4-Hydroxyglutamate => (4R)-4-Hydroxy-2-oxoglutarate. L-erythro-4-Hydroxyglutamate + 2-Oxoglutarate <=> (4R)-4-Hydroxy-2-oxoglutarate + L-Glutamate (R05052, EC 2.6.1.1). Catalysed by aspartate aminotransferase, cytoplasmic: Got1 (109594187), 109599868; aspartate aminotransferase, mitochondrial: Got2 (109604370).
  L-1-Pyrroline-3-hydroxy-5-carboxylate => L-erythro-4-Hydroxyglutamate. L-1-Pyrroline-3-hydroxy-5-carboxylate + NAD+ + 2 H2O <=> L-erythro-4-Hydroxyglutamate + NADH + H+ (R04444, EC 1.2.1.88). Catalysed by 1-pyrroline-5-carboxylate dehydrogenase: P5CDh1.
  L-1-Pyrroline-3-hydroxy-5-carboxylate => L-erythro-4-Hydroxyglutamate. L-1-Pyrroline-3-hydroxy-5-carboxylate + NADP+ + 2 H2O <=> L-erythro-4-Hydroxyglutamate + NADPH + H+ (R04445, EC 1.2.1.88). Catalysed by 1-pyrroline-5-carboxylate dehydrogenase: P5CDh1.
  Peptide => L-Proline. Peptide + H2O <=> L-Proline + Peptide (R00135, EC 3.4.11.5). Catalysed by cytosol aminopeptidase: 109593950, 109593986, 109597543.

The pathway described above: Arginine and proline metabolism - Aethina tumida (small hive beetle)
KEGG pathway atd00330
Class: Metabolism > Amino acid metabolism

Modules complete in this genome
  Polyamine biosynthesis, arginine => ornithine => putrescine (M00134)
  Proline biosynthesis, glutamate => proline (M00015)
  Proline degradation, proline => glutamate (M00970)
  Proline metabolism (M00972)
